Carbohydrate-active enzymes of one genome, by CAZy family (locus or protein name [GenBank protein]).
Glycoside Hydrolases (GH) in 24 proteins; GlycosylTransferases (GT) in 132 proteins; Carbohydrate Esterases (CE) in 4 proteins; Carbohydrate-Binding Modules (CBM) in 4 proteins

GH1 (2): Cyan7425_2019 [ACL44382.1]; Cyan7425_3061 [ACL45395.1]
GH2 (1): Cyan7425_2021 [ACL44384.1]
GH3 (1): Cyan7425_0839 [ACL43225.1]
GH10 (1): Cyan7425_1132 [ACL43516.1]
GH13 (1): Cyan7425_0534 [ACL42925.1]
GH23 (1): Cyan7425_4220 [ACL46533.1]
GH26 (1): Cyan7425_2272 [ACL44632.1]
GH38 (1): Cyan7425_3665 [ACL45985.1]
GH43 (1): Cyan7425_2022 [ACL44385.1]
GH57 (3): Cyan7425_4927 [ACL47226.1]; Cyan7425_3806 [ACL46125.1]; Cyan7425_1884 [ACL44251.1]
GH65 (1): Cyan7425_3917 [ACL46234.1]
GH77 (1): Cyan7425_1055 [ACL43441.1]
GH102 (1): Cyan7425_0886 [ACL43272.1]
GH104 (1): Cyan7425_2297 [ACL44656.1]
GH116 (1): Cyan7425_4519 [ACL46829.1]
GH176 (1): Cyan7425_4489 [ACL46799.1]
GHnc (2): Cyan7425_1812 [ACL44179.1]; Cyan7425_4437 [ACL46747.1]
GT1 (5): Cyan7425_4929 [ACL47228.1]; Cyan7425_0009 [ACL47727.1]; Cyan7425_0057 [ACL47768.1]; Cyan7425_2689 + Cyan7425_2690 [ACL45036.1]; Cyan7425_5181 + Cyan7425_5182 (fragment) [ACL47474.1]
GT2 (42): Cyan7425_0430 [ACL42822.1]; Cyan7425_1100 [ACL43485.1]; Cyan7425_1270 [ACL43648.1]; Cyan7425_1943 [ACL44308.1]; Cyan7425_1959 [ACL44324.1]; Cyan7425_2164 [ACL44525.1]; Cyan7425_2174 [ACL44535.1]; Cyan7425_2509 [ACL44866.1]; Cyan7425_2811 [ACL45157.1]; Cyan7425_3398 [ACL45722.1]; Cyan7425_3563 [ACL45884.1]; Cyan7425_4177 [ACL46490.1]; Cyan7425_4237 [ACL46550.1]; Cyan7425_4598 [ACL46906.1]; Cyan7425_4963 [ACL47261.1]; Cyan7425_5173 [ACL47466.1]; Cyan7425_5183 [ACL47476.1]; Cyan7425_0939 [ACL43325.1]; Cyan7425_0960 [ACL43346.1]; Cyan7425_1097 [ACL43483.1]; Cyan7425_1133 [ACL43517.1]; Cyan7425_1723 [ACL44092.1]; Cyan7425_1728 [ACL44097.1]; Cyan7425_1730 [ACL44099.1]; Cyan7425_1731 [ACL44100.1]; Cyan7425_1756 [ACL44125.1]; Cyan7425_1841 [ACL44208.1]; Cyan7425_1951 [ACL44316.1]; Cyan7425_1953 [ACL44318.1]; Cyan7425_1956 [ACL44321.1]; Cyan7425_2003 [ACL44368.1]; Cyan7425_2182 [ACL44543.1]; Cyan7425_2255 [ACL44616.1]; Cyan7425_2486 [ACL44843.1]; Cyan7425_2686 [ACL45034.1]; Cyan7425_3355 [ACL45680.1]; Cyan7425_3362 [ACL45686.1]; Cyan7425_3537 [ACL45858.1]; Cyan7425_3881 [ACL46198.1]; Cyan7425_4212 [ACL46525.1]; Cyan7425_4464 [ACL46774.1]; Cyan7425_5193 [ACL47486.1]
GT2+CEnc (1): Cyan7425_1727 [ACL44096.1]
GT4 (49): Cyan7425_5022 [ACL47319.1]; Cyan7425_1752 (Cy7425-SuS) [ACL44121.1]; Cyan7425_0922 [ACL43308.1]; Cyan7425_0980 [ACL43366.1]; Cyan7425_1091 [ACL43477.1]; Cyan7425_1106 [ACL43491.1]; Cyan7425_1107 [ACL43492.1]; Cyan7425_1751 [ACL44120.1]; Cyan7425_2020 [ACL44383.1]; Cyan7425_2159 [ACL44520.1]; Cyan7425_2171 [ACL44532.1]; Cyan7425_2180 [ACL44541.1]; Cyan7425_2187 [ACL44548.1]; Cyan7425_2189 [ACL44550.1]; Cyan7425_2683 [ACL45031.1]; Cyan7425_2924 [ACL45264.1]; Cyan7425_3803 [ACL46122.1]; Cyan7425_3916 [ACL46233.1]; Cyan7425_4215 [ACL46528.1]; Cyan7425_4579 [ACL46887.1]; Cyan7425_4593 [ACL46901.1]; Cyan7425_4643 [ACL46949.1]; Cyan7425_4956 [ACL47254.1]; Cyan7425_4958 [ACL47256.1]; Cyan7425_4959 [ACL47257.1]; Cyan7425_4961 [ACL47259.1]; Cyan7425_4964 [ACL47262.1]; Cyan7425_5179 [ACL47472.1]; Cyan7425_5192 [ACL47485.1]; Cyan7425_1086 [ACL43472.1]; Cyan7425_1089 [ACL43475.1]; Cyan7425_1092 [ACL43478.1]; Cyan7425_1093 [ACL43479.1]; Cyan7425_1094 [ACL43480.1]; Cyan7425_1096 [ACL43482.1]; Cyan7425_1950 [ACL44315.1]; Cyan7425_1957 [ACL44322.1]; Cyan7425_2186 [ACL44547.1]; Cyan7425_2188 [ACL44549.1]; Cyan7425_2253 [ACL44614.1]; Cyan7425_2684 [ACL45032.1]; Cyan7425_3212 [ACL45540.1]; Cyan7425_3213 [ACL45541.1]; Cyan7425_3726 [ACL46045.1]; Cyan7425_3727 [ACL46046.1]; Cyan7425_3878 [ACL46195.1]; Cyan7425_3880 [ACL46197.1]; Cyan7425_4955 [ACL47253.1]; Cyan7425_5176 [ACL47469.1]
GT4+GT2 (1): Cyan7425_1955 [ACL44320.1]
GT4+GT4 (1): Cyan7425_1131 [ACL43515.1]
GT5 (2): Cyan7425_1960 [ACL44325.1]; Cyan7425_5037 [ACL47334.1]
GT9 (4): Cyan7425_1220 [ACL43599.1]; Cyan7425_3214 [ACL45542.1]; Cyan7425_0950 [ACL43336.1]; Cyan7425_3215 [ACL45543.1]
GT19 (1): Cyan7425_4501 [ACL46811.1]
GT21 (2): Cyan7425_5069 [ACL47365.1]; Cyan7425_1602 [ACL43972.1]
GT26 (4): Cyan7425_1708 [ACL44077.1]; Cyan7425_2154 [ACL44515.1]; Cyan7425_3277 [ACL45602.1]; Cyan7425_1126 [ACL43510.1]
GT28 (1): Cyan7425_1262 [ACL43640.1]
GT35 (4): Cyan7425_1244 [ACL43623.1]; Cyan7425_1833 [ACL44200.1]; Cyan7425_3952 [ACL46267.1]; Cyan7425_2051 [ACL44414.1]
GT39 (1): Cyan7425_2030 [ACL44393.1]
GT41 (2): Cyan7425_0933 [ACL43319.1]; Cyan7425_0934 [ACL43320.1]
GT51 (3): Cyan7425_0858 [ACL43244.1]; Cyan7425_1168 [ACL43550.1]; Cyan7425_3529 [ACL45851.1]
GTnc (8): Cyan7425_3800 [ACL46119.1]; Cyan7425_0541 [ACL42932.1]; Cyan7425_0887 [ACL43273.1]; Cyan7425_1948 [ACL44313.1]; Cyan7425_1958 [ACL44323.1]; Cyan7425_2185 [ACL44546.1]; Cyan7425_3732 [ACL46051.1]; Cyan7425_4205 [ACL46518.1]
CE4 (1): Cyan7425_1515 [ACL43885.1]
CE9 (1): Cyan7425_4290 [ACL46603.1]
CE11 (1): Cyan7425_4498 [ACL46808.1]
CBM20 (1): Cyan7425_1331 [ACL43708.1]
CBM48+GH13 (2): Cyan7425_0536 [ACL42927.1]; Cyan7425_0535 [ACL42926.1]
CBMnc+GH13 (1): Cyan7425_4120 [ACL46434.1]

This is Cyanothece sp. PCC 7425.